Molybdopterin biosynthesis in Devriesea agamarum IMP2

Genome GCF_900070355.1 (Actinomycetota); 10 of 12 orthologous groups present.

- ModA, ABC-type molybdate transport system, periplasmic component (COG0725): BN1724_RS04245 (WP_058234367.1, 268 aa)
- ModB, ABC-type molybdate transport system, permease component (COG4149): BN1724_RS04240 (WP_084253095.1, 301 aa)
- MoaA, GTP 3',8-cyclase MoaA (COG2896; EC 4.1.99.22): BN1724_RS07320 (WP_084252856.1, 378 aa)
  GTP + AH2 + S-adenosyl-L-methionine = (8S)-3',8-cyclo-7,8-dihydroguanosine 5'-triphosphate + 5'-deoxyadenosine + L-methionine + A + H(+)
- MoaC, Molybdenum cofactor biosynthesis enzyme MoaC (COG0315; EC 4.6.1.17): BN1724_RS07310 (WP_058234831.1, 177 aa)
  (8S)-3',8-cyclo-7,8-dihydroguanosine 5'-triphosphate = cyclic pyranopterin phosphate + diphosphate
- MoaE, Molybdopterin synthase catalytic subunit MoaE (COG0314; EC 2.8.1.12): BN1724_RS07300 (WP_058235850.1, 159 aa)
  2 [molybdopterin-synthase sulfur-carrier protein]-C-terminal-Gly-aminoethanethioate + cyclic pyranopterin phosphate + H2O = molybdopterin + 2 [molybdopterin-synthase sulfur-carrier protein]-C-terminal Gly-Gly + 2 H(+)
- MoaD, Molybdopterin synthase sulfur carrier subunit MoaD (COG1977; EC 2.8.1.12): BN1724_RS07325 (WP_058234832.1, 85 aa)
  2 [molybdopterin-synthase sulfur-carrier protein]-C-terminal-Gly-aminoethanethioate + cyclic pyranopterin phosphate + H2O = molybdopterin + 2 [molybdopterin-synthase sulfur-carrier protein]-C-terminal Gly-Gly + 2 H(+)
- MobA, Molybdopterin-guanine dinucleotide biosynthesis protein A (COG0746; EC 2.7.7.77): BN1724_RS07015 (WP_084252852.1, 580 aa)
  Mo-molybdopterin + GTP + H(+) = Mo-molybdopterin guanine dinucleotide + diphosphate
- ThiF, Molybdopterin biosynthesis adenylyltransferase (COG0476; EC 2.7.7.80): BN1724_RS07370 (WP_084252859.1, 392 aa), BN1724_RS08055 (WP_157085824.1, 380 aa)
  [molybdopterin-synthase sulfur-carrier protein]-C-terminal Gly-Gly + ATP + H(+) = [molybdopterin-synthase sulfur-carrier protein]-C-terminal Gly-Gly-AMP + diphosphate
- MoeA, Molybdopterin Mo-transferase (COG0303; EC 2.10.1.1): BN1724_RS07315 (WP_067635254.1, 456 aa), BN1724_RS07410 (WP_058234844.1, 447 aa)
  adenylyl-molybdopterin + molybdate = Mo-molybdopterin + AMP + H(+)
- MoaB, Molybdopterin adenylyltransferase MoaB/MogA (COG0521; EC 2.7.7.75): BN1724_RS07305 (WP_058234830.1, 163 aa)
  molybdopterin + ATP + H(+) = adenylyl-molybdopterin + diphosphate
Not found in this genome: ModC (COG4148), MobB (COG1763)
